Organism: Helianthus annuus
Source: MapMan bin assignment (PLAZA 5.0)

Genes assigned to this bin (3):
- HanXRQChr02g0038491
- HanXRQChr08g0233661
- HanXRQChr05g0159601

MapMan bin: Chromatin organisation > DNA methylation > RNA-independent DNA methylation > ASI1-AIPP1-EDM2 chromatin silencing regulator complex > component EDM2
Identifier: 12.5.2.5.3
Parent bin: Chromatin organisation > DNA methylation > RNA-independent DNA methylation > ASI1-AIPP1-EDM2 chromatin silencing regulator complex
